Organism: Ectothiorhodospira magna. Proteins placed by automatic annotation (unreviewed entries).

Other members. Genes: lspA (SAMN05421693_11839, A0A1H9DN38)

Pathway: lipoprotein biosynthesis (signal peptide cleavage) (protein modification) in Ectothiorhodospira magna.
